Dopamine biosynthesis in Nothobranchius furzeri

Class: Catecholamine biosynthesis. Proteins placed by automatic annotation (unreviewed entries).

Sub-pathway: dopamine from L-tyrosine
Step 1 of 2: tyrosine 3-monooxygenase (EC 1.14.16.2). Genes: TH (A0A1A7ZT64)
  (6R)-L-erythro-5,6,7,8-tetrahydrobiopterin + L-tyrosine + O2 = (4aS,6R)-4a-hydroxy-L-erythro-5,6,7,8-tetrahydrobiopterin + L-dopa [RHEA:18201]

Not placed at a step:
Other members. Genes: TH (A0A8C6P658)
